Chromatin organisation > organelle machinery > plastid nucleoid-associated activities > regulatory protein (TCP34)
Spirodela polyrhiza, MapMan bin assignment (PLAZA 5.0)

Identifier: 12.6.2.2
Parent bin: Chromatin organisation > organelle machinery > plastid nucleoid-associated activities

Genes assigned to this bin (1):
- Spipo13G0034600
